Caprolactam degradation - Streptomyces coeruleorubidus
KEGG pathway scoe00930
Organism: Streptomyces coeruleorubidus (Prokaryotes > Bacteria > Actinomycetota > Streptomyces)
The steps and any description are KEGG's general ones. This genome's genes are matched to them by orthology.
Class: Metabolism > Xenobiotics biodegradation and metabolism

[Reactions]
  epsilon-Caprolactone => 6-Hydroxyhexanoic acid. epsilon-Caprolactone + H2O <=> 6-Hydroxyhexanoic acid (R03751, EC 3.1.1.17). Catalysed by gluconolactonase: CP976_19300.
  Adipate semialdehyde => Adipate. Adipate semialdehyde + NADP+ + H2O <=> Adipate + NADPH + H+ (R05099, EC 1.2.1.4). Catalysed by NADP-dependent aldehyde dehydrogenase: CP976_10630.
  5-Carboxy-2-pentenoyl-CoA => (3S)-3-Hydroxyadipyl-CoA. 5-Carboxy-2-pentenoyl-CoA + H2O <=> (3S)-3-Hydroxyadipyl-CoA (R06942, EC 4.2.1.17). Catalysed by enoyl-CoA hydratase: CP976_30100; 3-hydroxyacyl-CoA dehydrogenase / enoyl-CoA hydratase / 3-hydroxybutyryl-CoA epimerase: CP976_36955.
  (3S)-3-Hydroxyadipyl-CoA => 3-Oxoadipyl-CoA. (3S)-3-Hydroxyadipyl-CoA + NAD+ <=> 3-Oxoadipyl-CoA + NADH + H+ (R06941, EC 1.1.1.35). Catalysed by 3-hydroxyacyl-CoA dehydrogenase / enoyl-CoA hydratase / 3-hydroxybutyryl-CoA epimerase: CP976_36955.
